Fatty acid metabolism in Chelydra serpentina

Class: Lipid metabolism. Proteins placed by automatic annotation (unreviewed entries).

Member: palmitoyl-CoA hydrolase (EC 3.1.2.2). Genes: ENSCSRG00000000280.1 (A0A8C3RKG3)
  hexadecanoyl-CoA + H2O = hexadecanoate + CoA + H(+) [RHEA:16645]
  tetradecanoyl-CoA + H2O = tetradecanoate + CoA + H(+) [RHEA:40119]
  dodecanoyl-CoA + H2O = dodecanoate + CoA + H(+) [RHEA:30135]
  butanoyl-CoA + H2O = butanoate + CoA + H(+) [RHEA:40111]
Member: acetyl-CoA hydrolase (EC 3.1.2.1). Genes: ENSCSRG00000002306.1 (A0A8C3RR57)
  butanoyl-CoA + H2O = butanoate + CoA + H(+) [RHEA:40111]
  hexanoyl-CoA + H2O = hexanoate + CoA + H(+) [RHEA:40115]
  acetyl-CoA + H2O = acetate + CoA + H(+) [RHEA:20289]
Other members. Genes: ENSCSRG00000021202.1 (A0A8C3TDQ3), ENSCSRG00000002196.1 (A0A8C3XJK5)
